Pathway: Carbon fixation pathways in prokaryotes - Candidatus Contubernalis alkaliaceticus
KEGG pathway calk00720
Organism: Candidatus Contubernalis alkaliaceticus (Prokaryotes > Bacteria > other Bacillota > Contubernalis)
Genes are placed on KEGG's reference pathway by orthology. The organism may not use every step.
Class: Metabolism > Energy metabolism

## Reductive acetyl-CoA pathway (Wood-Ljungdahl pathway) (module M00377, partly present)
(1) CO2 => CO. CO + H2O + 2 Oxidized ferredoxin <=> CO2 + 2 Reduced ferredoxin + 2 H+ (R07157, EC 1.2.7.4). Catalysed by anaerobic carbon-monoxide dehydrogenase iron sulfur subunit: HUE98_07140, HUE98_10165; anaerobic carbon-monoxide dehydrogenase catalytic subunit: cooS (HUE98_10145), cooS (HUE98_15625), cooS (HUE98_15635).
(2) From the substrate of step 1: CO2 => Formate. Reaction R00134 or R12754. No gene is listed for this step.
(3) Formate + Tetrahydrofolate => 10-Formyltetrahydrofolate. Tetrahydrofolate + Formate + ATP <=> ADP + Orthophosphate + 10-Formyltetrahydrofolate (R00943, EC 6.3.4.3). Catalysed by formate--tetrahydrofolate ligase: HUE98_00650.
(4) 10-Formyltetrahydrofolate => 5,10-Methenyltetrahydrofolate. 5,10-Methenyltetrahydrofolate + H2O <=> 10-Formyltetrahydrofolate + H+ (R01655, EC 3.5.4.9). Catalysed by methylenetetrahydrofolate dehydrogenase (NADP+) / methenyltetrahydrofolate cyclohydrolase: HUE98_10805, HUE98_10815; methenyltetrahydrofolate cyclohydrolase: HUE98_10810.
(5) 5,10-Methenyltetrahydrofolate => 5,10-Methylenetetrahydrofolate. 5,10-Methylenetetrahydrofolate + NADP+ <=> 5,10-Methenyltetrahydrofolate + NADPH (R01220, EC 1.5.1.5). Catalysed by methylenetetrahydrofolate dehydrogenase (NADP+) / methenyltetrahydrofolate cyclohydrolase: HUE98_10805, HUE98_10815.
(6) 5,10-Methylenetetrahydrofolate => 5-Methyltetrahydrofolate. 5-Methyltetrahydrofolate + NAD+ <=> 5,10-Methylenetetrahydrofolate + NADH + H+ (R07168, EC 1.5.1.54). Catalysed by methylenetetrahydrofolate reductase (NADH): HUE98_09365, HUE98_15585.
(7) CO + 5-Methyltetrahydrofolate => Tetrahydrofolate + Acetyl-CoA. 5-Methyltetrahydrofolate + Co(I) corrinoid protein + H+ <=> Methyl-Co(III) corrinoid protein + Tetrahydrofolate (R02289, EC 2.1.1.258). Catalysed by 5-methyltetrahydrofolate corrinoid/iron sulfur protein methyltransferase: HUE98_15605. Then: Acetyl-CoA + Co(I) corrinoid protein + H+ <=> CO + Methyl-Co(III) corrinoid protein + CoA (R08433, EC 2.3.1.169). Catalysed by acetyl-CoA synthase: cdhC (HUE98_15620). Alternatively: Tetrahydrofolate + Acetyl-CoA <=> 5-Methyltetrahydrofolate + CoA + CO (R10243, EC 2.1.1.258, 2.3.1.169). Catalysed by acetyl-CoA decarbonylase/synthase, CODH/ACS complex subunit delta: HUE98_15610; acetyl-CoA decarbonylase/synthase, CODH/ACS complex subunit gamma: HUE98_15615; acetyl-CoA synthase: cdhC; 5-methyltetrahydrofolate corrinoid/iron sulfur protein methyltransferase: HUE98_15605.

## Further reactions
  Acetyl-CoA => Malonyl-CoA. ATP + Acetyl-CoA + HCO3- <=> ADP + Orthophosphate + Malonyl-CoA (R00742, EC 6.4.1.2). Catalysed by acetyl-CoA carboxylase carboxyl transferase subunit alpha: HUE98_05205; acetyl-CoA carboxylase carboxyl transferase subunit beta: HUE98_05200.
  Fumarate <=> (S)-Malate. (S)-Malate <=> Fumarate + H2O (R01082, EC 4.2.1.2). Catalysed by fumarate hydratase subunit alpha: HUE98_05525; fumarate hydratase subunit beta: HUE98_05530.
  Acetyl-CoA => Pyruvate. 2 Reduced ferredoxin + Acetyl-CoA + CO2 + 2 H+ <=> 2 Oxidized ferredoxin + Pyruvate + CoA (R01196, EC 1.2.7.1, 1.2.7.11). Catalysed by pyruvate ferredoxin oxidoreductase alpha subunit: porA (HUE98_04300), porA (HUE98_05040); pyruvate ferredoxin oxidoreductase beta subunit: HUE98_02355, HUE98_04295, HUE98_05045; pyruvate ferredoxin oxidoreductase delta subunit: HUE98_02345, HUE98_05035; pyruvate ferredoxin oxidoreductase gamma subunit: HUE98_04305, HUE98_05030; 2-oxoglutarate/2-oxoacid ferredoxin oxidoreductase subunit alpha: HUE98_00305, HUE98_15390; 2-oxoglutarate/2-oxoacid ferredoxin oxidoreductase subunit beta: HUE98_00310, HUE98_15385; 2-oxoisovalerate/pyruvate ferredoxin oxidoreductase gamma subunit: HUE98_02340.
  Pyruvate => Phosphoenolpyruvate. ATP + Pyruvate + Orthophosphate <=> AMP + Phosphoenolpyruvate + Diphosphate (R00206, EC 2.7.9.1). Catalysed by pyruvate, orthophosphate dikinase: HUE98_13340.
  Succinyl-CoA => 2-Oxoglutarate. 2 Reduced ferredoxin + Succinyl-CoA + CO2 + 2 H+ <=> 2 Oxidized ferredoxin + 2-Oxoglutarate + CoA (R01197, EC 1.2.7.11, 1.2.7.3). Catalysed by 2-oxoglutarate/2-oxoacid ferredoxin oxidoreductase subunit alpha: HUE98_00305, HUE98_15390; 2-oxoglutarate/2-oxoacid ferredoxin oxidoreductase subunit beta: HUE98_00310, HUE98_15385.
  Isocitrate => cis-Aconitate. Isocitrate <=> cis-Aconitate + H2O (R01900, EC 4.2.1.3). Catalysed by aconitate hydratase: HUE98_07280.
  cis-Aconitate => Citrate. Citrate <=> cis-Aconitate + H2O (R01325, EC 4.2.1.3). Catalysed by aconitate hydratase: HUE98_07280.
  Acetyl phosphate <=> Acetate. ATP + Acetate <=> ADP + Acetyl phosphate (R00315, EC 2.7.2.1). Catalysed by acetate kinase: HUE98_12925.
  Acetate => Acetyl-CoA. ATP + Acetate + CoA <=> AMP + Diphosphate + Acetyl-CoA (R00235, EC 6.2.1.1). Catalysed by acetyl-CoA synthetase: acs (HUE98_05145), acs (HUE98_05150).
